Pathway: Tryptophan metabolism - Conger conger (European conger)
KEGG pathway ccog00380
Organism: Conger conger (European conger) (Eukaryotes > Animals > Fishes > other Teleostei)
Projected from a reference pathway through KEGG orthologs, so not all of it need apply to this organism.
Class: Metabolism > Amino acid metabolism

Tryptophan metabolism, tryptophan => kynurenine => 2-aminomuconate (module M00038, complete in this genome):
1) L-Tryptophan => L-Formylkynurenine. L-Tryptophan + Oxygen <=> L-Formylkynurenine (R00678, EC 1.13.11.52). Catalysed by indoleamine 2,3-dioxygenase: ido1 (133139870), 133142493.
2) L-Formylkynurenine => L-Kynurenine. L-Formylkynurenine + H2O <=> Formate + L-Kynurenine (R01959, EC 3.5.1.9). Catalysed by arylformamidase: 133115133, afmid (133122734).
3) L-Kynurenine => 3-Hydroxy-L-kynurenine. L-Kynurenine + Oxygen + NADPH + H+ <=> 3-Hydroxy-L-kynurenine + NADP+ + H2O (R01960, EC 1.14.13.9). Catalysed by kynurenine 3-monooxygenase: 133118755.
4) 3-Hydroxy-L-kynurenine => 3-Hydroxyanthranilate. 3-Hydroxy-L-kynurenine + H2O <=> 3-Hydroxyanthranilate + L-Alanine (R02668, EC 3.7.1.3). Catalysed by kynureninase: kynu (133123114).
5) 3-Hydroxyanthranilate => 2-Amino-3-carboxymuconate semialdehyde. 3-Hydroxyanthranilate + Oxygen <=> 2-Amino-3-carboxymuconate semialdehyde (R02665, EC 1.13.11.6). Catalysed by 3-hydroxyanthranilate 3,4-dioxygenase: haao (133118736).
6) 2-Amino-3-carboxymuconate semialdehyde => 2-Aminomuconate semialdehyde. 2-Amino-3-carboxymuconate semialdehyde <=> 2-Aminomuconate semialdehyde + CO2 (R04323, EC 4.1.1.45). Catalysed by aminocarboxymuconate-semialdehyde decarboxylase: acmsd (133124572).
7) 2-Aminomuconate semialdehyde => 2-Aminomuconate. 2-Aminomuconate semialdehyde + NAD+ + H2O <=> 2-Aminomuconate + H+ + NADH (R03889, EC 1.2.1.32). Catalysed by aminomuconate-semialdehyde dehydrogenase: aldh8a1 (133128756).

Melatonin biosynthesis, animals, tryptophan => serotonin => melatonin (module M00037, complete in this genome):
1) L-Tryptophan => 5-Hydroxy-L-tryptophan. Reaction R01814. No gene is listed for this step.
2) 5-Hydroxy-L-tryptophan => Serotonin. 5-Hydroxy-L-tryptophan <=> Serotonin + CO2 (R02701, EC 4.1.1.28). Catalysed by aromatic-L-amino-acid/L-tryptophan decarboxylase: ddc (133134110).
3) Serotonin => N-Acetylserotonin. Acetyl-CoA + Serotonin <=> CoA + N-Acetylserotonin (R02911, EC 2.3.1.87). Catalysed by arylalkylamine N-acetyltransferase: aanat1 (133122095), aanat2 (133122339).
4) N-Acetylserotonin => Melatonin. S-Adenosyl-L-methionine + N-Acetylserotonin <=> S-Adenosyl-L-homocysteine + Melatonin (R03130, EC 2.1.1.4). Catalysed by acetylserotonin O-methyltransferase: asmt (133116538).

Further reactions:
* L-Tryptophan => Tryptamine. L-Tryptophan <=> Tryptamine + CO2 (R00685, EC 4.1.1.105, 4.1.1.28). Catalysed by aromatic-L-amino-acid/L-tryptophan decarboxylase: ddc.
* 3-Hydroxyanthranilate => Cinnavalininate. 2 3-Hydroxyanthranilate + 4 Oxygen <=> Cinnavalininate + 2 Superoxide + 2 Hydrogen peroxide + 2 H+ (R02670, EC 1.11.1.6). Catalysed by catalase: cat (133111148).
* Indole-3-acetaldehyde => Indole-3-acetate. Indole-3-acetaldehyde + NAD+ + H2O <=> Indole-3-acetate + NADH + H+ (R02678, EC 1.2.1.3). Catalysed by aldehyde dehydrogenase (NAD+): 133107597, 133108646, aldh16a1 (133115053), 133132594, 133132595, 133140119; aldehyde dehydrogenase family 9 member A1: aldh9a1a.1 (133127503); aldehyde dehydrogenase family 7 member A1: aldh7a1 (133141910).
* L-Tryptophan => Indolepyruvate. L-Tryptophan + H2O + Oxygen <=> Indolepyruvate + Ammonia + Hydrogen peroxide (R00677, EC 1.4.3.2). Catalysed by L-amino-acid oxidase: il4i1 (133107619).
* L-Formylkynurenine => Formylanthranilate. L-Formylkynurenine + H2O <=> Formylanthranilate + L-Alanine (R03936, EC 3.7.1.3). Catalysed by kynureninase: kynu.
* Formylanthranilate => Anthranilate. Formylanthranilate + H2O <=> Formate + Anthranilate (R00988, EC 3.5.1.9). Catalysed by arylformamidase: 133115133, afmid.
* L-Kynurenine => Anthranilate. L-Kynurenine + H2O <=> Anthranilate + L-Alanine (R00987, EC 3.7.1.3). Catalysed by kynureninase: kynu.
* L-Kynurenine => 4-(2-Aminophenyl)-2,4-dioxobutanoate. L-Kynurenine + 2-Oxoglutarate <=> 4-(2-Aminophenyl)-2,4-dioxobutanoate + L-Glutamate (R01956, EC 2.6.1.7). Catalysed by kynurenine---oxoglutarate transaminase / cysteine-S-conjugate beta-lyase / glutamine---phenylpyruvate transaminase: 133105615, 133125462, 133126515, kyat1 (133142260); kynurenine/2-aminoadipate aminotransferase: aadat (133135228).
* 3-Hydroxy-L-kynurenine => 4-(2-Amino-3-hydroxyphenyl)-2,4-dioxobutanoate. 3-Hydroxy-L-kynurenine + 2-Oxoglutarate <=> 4-(2-Amino-3-hydroxyphenyl)-2,4-dioxobutanoate + L-Glutamate (R04171, EC 2.6.1.7). Catalysed by kynurenine---oxoglutarate transaminase / cysteine-S-conjugate beta-lyase / glutamine---phenylpyruvate transaminase: 133105615, 133125462, 133126515, kyat1; kynurenine/2-aminoadipate aminotransferase: aadat.
* 3-Hydroxykynurenamine => 4,8-Dihydroxyquinoline. 3-Hydroxykynurenamine + Oxygen <=> 4,8-Dihydroxyquinoline + Ammonia + Hydrogen peroxide (R04907, EC 1.4.3.4). Catalysed by monoamine oxidase: maoa (133116188), 133123851, 133124441, si:ch211-127i16.2 (133141500).
* 2-Oxoadipate => Glutaryl-CoA. 2-Oxoadipate + CoA + NAD+ <=> Glutaryl-CoA + CO2 + NADH + H+ (R01933, EC 1.2.1.-). Catalysed by dihydrolipoyl dehydrogenase: dldh (133135714); 2-oxoglutarate dehydrogenase E2 component (dihydrolipoamide succinyltransferase): dlst (133108599), 133129724; 2-oxoadipate dehydrogenase E1 component: dhtkd1 (133134673).
* Glutaryl-CoA => Crotonoyl-CoA. Glutaryl-CoA + Electron-transferring flavoprotein <=> Crotonoyl-CoA + Reduced electron-transferring flavoprotein + CO2 (R02488, EC 1.3.8.6). Catalysed by glutaryl-CoA dehydrogenase: gcdhb (133115274), gcdha (133121864).
* Crotonoyl-CoA => (S)-3-Hydroxybutanoyl-CoA. (S)-3-Hydroxybutanoyl-CoA <=> Crotonoyl-CoA + H2O (R03026, EC 4.2.1.17). Catalysed by enoyl-CoA hydratase: echs1 (133118425); enoyl-CoA hydratase / 3-hydroxyacyl-CoA dehydrogenase / 3,2-trans-enoyl-CoA isomerase: ehhadh (133123744); enoyl-CoA hydratase / long-chain 3-hydroxyacyl-CoA dehydrogenase: hadhaa (133129408).
* (S)-3-Hydroxybutanoyl-CoA => Acetoacetyl-CoA. (S)-3-Hydroxybutanoyl-CoA + NAD+ <=> Acetoacetyl-CoA + NADH + H+ (R01975, EC 1.1.1.35). Catalysed by 3-hydroxyacyl-CoA dehydrogenase: hadh (133130908); enoyl-CoA hydratase / 3-hydroxyacyl-CoA dehydrogenase / 3,2-trans-enoyl-CoA isomerase: ehhadh.
* Acetoacetyl-CoA => Acetyl-CoA. 2 Acetyl-CoA <=> CoA + Acetoacetyl-CoA (R00238, EC 2.3.1.9). Catalysed by acetyl-CoA C-acetyltransferase: acat2 (133127987), acat1 (133132851).
* 5-Hydroxy-L-tryptophan => 5-Hydroxy-N-formylkynurenine. 5-Hydroxy-L-tryptophan + Oxygen <=> 5-Hydroxy-N-formylkynurenine (R02702, EC 1.13.11.52). Catalysed by indoleamine 2,3-dioxygenase: ido1, 133142493.
* 5-Hydroxy-N-formylkynurenine => 5-Hydroxykynurenine. 5-Hydroxy-N-formylkynurenine + H2O <=> 5-Hydroxykynurenine + Formate (R04911, EC 3.5.1.9). Catalysed by arylformamidase: 133115133, afmid.
* 5-Hydroxykynurenine => 5-Hydroxykynurenamine. 5-Hydroxykynurenamine + CO2 <=> 5-Hydroxykynurenine (R04909, EC 4.1.1.28). Catalysed by aromatic-L-amino-acid/L-tryptophan decarboxylase: ddc.
* 5-Hydroxykynurenamine => 4,6-Dihydroxyquinoline. 5-Hydroxykynurenamine + H2O + Oxygen <=> 4,6-Dihydroxyquinoline + Ammonia + Hydrogen peroxide + H2O (R04908, EC 1.4.3.4). Catalysed by monoamine oxidase: maoa, 133123851, 133124441, si:ch211-127i16.2.
* Serotonin => 5-Hydroxyindoleacetaldehyde. Serotonin + H2O + Oxygen <=> 5-Hydroxyindoleacetaldehyde + Ammonia + Hydrogen peroxide (R02908, EC 1.4.3.4). Catalysed by monoamine oxidase: maoa, 133123851, 133124441, si:ch211-127i16.2.
* 5-Hydroxyindoleacetaldehyde => 5-Hydroxyindoleacetate. 5-Hydroxyindoleacetaldehyde + NAD+ + H2O <=> 5-Hydroxyindoleacetate + H+ + NADH (R04903, EC 1.2.1.3). Catalysed by aldehyde dehydrogenase (NAD+): 133107597, 133108646, aldh16a1, 133132594, 133132595, 133140119; aldehyde dehydrogenase family 9 member A1: aldh9a1a.1; aldehyde dehydrogenase family 7 member A1: aldh7a1.
* 5-Hydroxyindoleacetate => 5-Methoxyindoleacetate. S-Adenosyl-L-methionine + 5-Hydroxyindoleacetate <=> S-Adenosyl-L-homocysteine + 5-Methoxyindoleacetate (R04905, EC 2.1.1.4). Catalysed by acetylserotonin O-methyltransferase: asmt.
* 5-Hydroxyindoleacetaldehyde => 5-Hydroxyindoleacetate. 5-Hydroxyindoleacetaldehyde + Oxygen + H2O <=> 5-Hydroxyindoleacetate + Hydrogen peroxide (R04904, EC 1.2.3.1). Catalysed by aldehyde oxidase: aox6 (133123991), aox5 (133124210).
* Serotonin => Formyl-5-hydroxykynurenamine. Serotonin + Oxygen <=> Formyl-5-hydroxykynurenamine (R02909, EC 1.13.11.52). Catalysed by indoleamine 2,3-dioxygenase: ido1, 133142493.
* Melatonin => Formyl-N-acetyl-5-methoxykynurenamine. Melatonin + Oxygen <=> Formyl-N-acetyl-5-methoxykynurenamine (R03628, EC 1.13.11.52). Catalysed by indoleamine 2,3-dioxygenase: ido1, 133142493.
* Melatonin => 6-Hydroxymelatonin. Melatonin + [Reduced NADPH---hemoprotein reductase] + Oxygen <=> 6-Hydroxymelatonin + [Oxidized NADPH---hemoprotein reductase] + H2O (R03629, EC 1.14.14.1). Catalysed by cytochrome P450 family 1 subfamily B1: cyp1b1 (133118316).
* Tryptamine => Indole-3-acetaldehyde. Tryptamine + H2O + Oxygen <=> Indole-3-acetaldehyde + Ammonia + Hydrogen peroxide (R02173, EC 1.4.3.22, 1.4.3.4). Catalysed by monoamine oxidase: maoa, 133123851, 133124441, si:ch211-127i16.2; diamine oxidase: aoc1 (133127410).

Modules complete in this genome:
* Melatonin biosynthesis, animals, tryptophan => serotonin => melatonin (M00037)
* Tryptophan metabolism, tryptophan => kynurenine => 2-aminomuconate (M00038)
* NAD biosynthesis, tryptophan => quinolinate => NAD (M00912)
